Pathway: Lysine degradation - Thiohalobacter thiocyanaticus
KEGG pathway ttc00310
Organism: Thiohalobacter thiocyanaticus (Prokaryotes > Bacteria > other Gammaproteobacteria > Thiohalobacter)
Projected from a reference pathway through KEGG orthologs, so not all of it need apply to this organism.
Class: Metabolism > Amino acid metabolism

## Reactions
* 5-Oxopentanoate <=> Glutarate. 5-Oxopentanoate + NAD+ + H2O <=> Glutarate + NADH + H+ (R02401, EC 1.2.1.20). Catalysed by succinate-semialdehyde dehydrogenase / glutarate-semialdehyde dehydrogenase: FOKN1_0457.
* Crotonoyl-CoA => (S)-3-Hydroxybutanoyl-CoA. (S)-3-Hydroxybutanoyl-CoA <=> Crotonoyl-CoA + H2O (R03026, EC 4.2.1.17). Catalysed by 3-hydroxyacyl-CoA dehydrogenase / enoyl-CoA hydratase / 3-hydroxybutyryl-CoA epimerase: FOKN1_1854.
* (S)-3-Hydroxybutanoyl-CoA <=> Acetoacetyl-CoA. (S)-3-Hydroxybutanoyl-CoA + NAD+ <=> Acetoacetyl-CoA + NADH + H+ (R01975, EC 1.1.1.35). Catalysed by 3-hydroxyacyl-CoA dehydrogenase / enoyl-CoA hydratase / 3-hydroxybutyryl-CoA epimerase: FOKN1_1854.
* Acetoacetyl-CoA => Acetyl-CoA. 2 Acetyl-CoA <=> CoA + Acetoacetyl-CoA (R00238, EC 2.3.1.9). Catalysed by acetyl-CoA C-acetyltransferase: FOKN1_1855.
* [Dihydrolipoyllysine-residue succinyltransferase] S-glutaryldihydrolipoyllysine => Glutaryl-CoA. Glutaryl-CoA + Enzyme N6-(dihydrolipoyl)lysine <=> CoA + [Dihydrolipoyllysine-residue succinyltransferase] S-glutaryldihydrolipoyllysine (R02571, EC 2.3.1.61). Catalysed by 2-oxoglutarate dehydrogenase E2 component (dihydrolipoamide succinyltransferase): FOKN1_1881.
* Enzyme N6-(dihydrolipoyl)lysine => Enzyme N6-(lipoyl)lysine. Enzyme N6-(dihydrolipoyl)lysine + NAD+ <=> Enzyme N6-(lipoyl)lysine + NADH + H+ (R07618, EC 1.8.1.4). Catalysed by dihydrolipoyl dehydrogenase: FOKN1_2561, FOKN1_3046, FOKN1_1880.
* D-Lysine <=> 6-Amino-2-oxohexanoate. D-Lysine + 2-Oxo acid <=> 6-Amino-2-oxohexanoate + D-Amino acid (R02851, EC 2.6.1.21). Catalysed by D-alanine transaminase: FOKN1_2857.
